# Phytohormone action > auxin > biosynthesis > indole-3-pyruvic acid (IPyA) pathway > flavin-dependent monooxygenase (YUCCA)

Organism: Selaginella moellendorffii
Source: MapMan bin assignment (PLAZA 5.0)

Genes assigned to this bin (3):
- SMO367G0199
- SMO351G0029
- SMO358G0289

Identifier: 11.2.1.1.2
Parent bin: Phytohormone action > auxin > biosynthesis > indole-3-pyruvic acid (IPyA) pathway
